# Hedgehog signaling pathway - fly - Pongo abelii (Sumatran orangutan)
KEGG pathway pon04341
Organism: Pongo abelii (Sumatran orangutan) (Eukaryotes > Animals > Mammals > Primates)
Projected from a reference pathway through KEGG orthologs, so not all of it need apply to this organism.
Class: Environmental Information Processing > Signal transduction

Hedgehog (Hh) signaling plays essential roles in embryonic development and adult tissue homeostasis. It is first elucidated by genetic studies in Drosophila and the core of the Hh signaling pathway is conserved in evolution. The Hh signaling components include an important complex composed of Cos2, Fu, SuFu and Ci. In the absence of Hh, Ptc inhibits Smo and the complex promotes the formation of the Ci's repressor form CiR. In the presentation of Hh, binding Hh to Ptc relieves Smo repression, which results in Ci's activation and then the increased transcription of Hh target genes in the nucleus.

[Interactions and regulation (reference wiring, genes placed by orthology)]
- PTCH1 inhibits SMO.
- SMURF1/SMURF2 activates PTCH1.
- STK36 inhibits SUFU.
- GRK5/GRK6/GRK4 activates SMO by phosphorylation.
- PRKACB/PRKACG/PRKACA activates SMO by phosphorylation.
- CSNK1A1 group (CSNK1A1, CSNK1A1L, CSNK1G3, CSNK1G2, CSNK1G1, CSNK1E, 100448720 [CSNK1A]) activates SMO by phosphorylation.

[Genes]
- GSK3B (100447772): glycogen synthase kinase-3 beta isoform X1 [K03083; EC 2.7.11.26]
- PPP2CA (100174716): S-phase kinase-associated protein 1 [K03094]
- 103889698: S-phase kinase-associated protein 1-like [K03094]
- 112135798: S-phase kinase-associated protein 1-like [K03094]
- CUL1 (100189917): cullin 1 [K03347]
- BTRC (100171847): F-box/WD repeat-containing protein 1A [K03362]
- FBXW11 (100432610): F-box/WD repeat-containing protein 11 isoform X1 [K03362]
- RBX1 (100441665): E3 ubiquitin-protein ligase RBX1 isoform X2 [K03868; EC 2.3.2.32]
- CUL3 (100438215): cullin-3 isoform X2 [K03869]
- PRKACB (100174748): cAMP-dependent protein kinase catalytic subunit beta isoform 2 [K04345; EC 2.7.11.11]
- PRKACG (100431906): cAMP-dependent protein kinase catalytic subunit gamma [K04345; EC 2.7.11.11]
- PRKACA (100437102): cAMP-dependent protein kinase catalytic subunit alpha isoform X1 [K04345; EC 2.7.11.11]
- BMP4 (100449444): bone morphogenetic protein 4 isoform X1 [K04662]
- BMP2 (100460853): bone morphogenetic protein 2 [K04662]
- SMURF1 (100456599): E3 ubiquitin-protein ligase SMURF1 isoform X1 [K04678; EC 2.3.2.26]
- SMURF2 (100459970): E3 ubiquitin-protein ligase SMURF2 isoform X1 [K04678; EC 2.3.2.26]
- PTCH1 (100432417): protein patched homolog 1 isoform X2 [K06225]
- SMO (100452966): smoothened homolog [K06226]
- STK36 (100436724): serine/threonine-protein kinase 36 [K06228; EC 2.7.11.1]
- SUFU (100173153): suppressor of fused homolog [K06229]
- GRK5 (100171722): G protein-coupled receptor kinase 5 [K08291; EC 2.7.11.16]
- GRK6 (100433745): G protein-coupled receptor kinase 6 isoform X1 [K08291; EC 2.7.11.16]
- GRK4 (100442141): G protein-coupled receptor kinase 4 isoform X20 [K08291; EC 2.7.11.16]
- CSNK1A1 (100173955): casein kinase I isoform alpha [K08957; EC 2.7.11.1]
- 100448720: casein kinase 1, alpha [K08957; EC 2.7.11.1]
- CSNK1A1L (100451008): casein kinase I [K08957; EC 2.7.11.1]
- CSNK1G3 (100173905): casein kinase I isoform gamma-3 [K08958; EC 2.7.11.1]
- CSNK1G2 (100444557): casein kinase I isoform X1 [K08958; EC 2.7.11.1]
- CSNK1G1 (100457151): casein kinase I isoform X2 [K08958; EC 2.7.11.1]
- CSNK1E (100447547): casein kinase I isoform X2 [K08960; EC 2.7.11.1]
- EN2 (100459532): homeobox protein engrailed [K09319]
- EN1 (112132263): homeobox protein engrailed [K09319]
- SPOP (100173908): speckle-type POZ protein [K10523]
- SPOPL (100454761): speckle-type POZ protein-like isoform X1 [K10523]
- HHAT (100432312): protein-cysteine N-palmitoyltransferase HHAT [K24678; EC 2.3.1.-]
- DISP1 (100449673): protein dispatched homolog 1 isoform X1 [K24680]
